Subunit: TRADD
Organism: Homo sapiens

Predicted complexes listed under this subunit:
1. TNF, TNFRSF1A, TRADD [hu.MAP3]
2. ACVR1B, TRADD, GPR83 [hu.MAP3]
3. TNF, TNFRSF1A, TRADD, DOLK [hu.MAP3]
4. H2AP, TRADD, PGS1, METTL16 [hu.MAP3]
5. TNF, TNFRSF1A, TRADD, SLC39A1 [hu.MAP3]
6. TNF, TNFRSF1A, TRADD, AHDC1, SCAI [hu.MAP2]
7. TNF, TNFRSF1A, TRADD, SLC39A1, DOLK [hu.MAP3]
8. DIAPH2, ZNF821, S100A6, TRADD, CDCA7L [hu.MAP3]
9. DIAPH2, ZNF821, S100A6, TRADD, CTF1, NEDD1, HPS1, CDCA7L [hu.MAP3]
10. Calreticulin-Tnfr1-Tradd complex: TNFRSF1A, TRADD [Compleat, hu.MAP2, hu.MAP3; PMID 15284227]